Organism: Triticum dicoccoides
Source: MapMan bin assignment (PLAZA 5.0)

Transcription factor protease (2):
- LOC119328603 (subtilisin-like protease SBT6.1)
- LOC119341286 (subtilisin-like protease SBT6.1)

Transcription factor protease (2):
- TRIDC3AG035420
- TRIDC3BG039770

Transcription factor (3):
- TRIDC2AG017790
- TRIDC1BG043770
- TRIDC2BG021550

Regulatory co-chaperone (8):
TRIDC1AG012430, TRIDC4AG072240, TRIDC4BG028140, TRIDC6AG027650, TRIDC6AG036080, TRIDC7AG001010, TRIDC7AG027700, TRIDC7BG048820

MapMan bin: Multi-process regulation > UPR (Unfolded Protein Response) signalling > S1P/S2P-bZIP17/28 pathway
Identifier: 27.11.2
Parent bin: Multi-process regulation > UPR (Unfolded Protein Response) signalling
Child terms with annotated genes: Multi-process regulation > UPR (Unfolded Protein Response) signalling > S1P/S2P-bZIP17/28 pathway > transcription factor protease (S1P) (2); Multi-process regulation > UPR (Unfolded Protein Response) signalling > S1P/S2P-bZIP17/28 pathway > transcription factor protease (S2P) (2); Multi-process regulation > UPR (Unfolded Protein Response) signalling > S1P/S2P-bZIP17/28 pathway > transcription factor (bZIP17/28) (3); Multi-process regulation > UPR (Unfolded Protein Response) signalling > S1P/S2P-bZIP17/28 pathway > regulatory co-chaperone (BAG7) (8)
